# Chromatin organisation > nucleosome remodeling > other chromatin remodeling activities > Rad5/16-like group > chromatin remodeling factor (Rad5)

Organism: Capsicum annuum
Source: MapMan bin assignment (PLAZA 5.0)

Genes assigned to this bin (2):
- CAN.G489.3
- CAN.G644.39

Identifier: 12.4.8.3.1
Parent bin: Chromatin organisation > nucleosome remodeling > other chromatin remodeling activities > Rad5/16-like group
